Fatty acid beta-oxidation in Ceratocystis fimbriata CBS 114723

Class: Lipid metabolism. Proteins placed by automatic annotation (unreviewed entries).

Other members. Genes: Ech1 (CFIMG_001364RA, A0A2C5XD70), fox-2 (CFIMG_003436RA, A0A2C5XLZ8)
